# DNA damage response > DNA damage sensing and signalling

Organism: Triticum aestivum
Source: MapMan bin assignment (PLAZA 5.0)

DNA damage response > DNA damage sensing and signalling > DNA double-strand break response kinase (ATM) (3):
LOC123062353, LOC123139615, LOC123182586

DNA damage response > DNA damage sensing and signalling > DNA damage response regulator (SOG1) (3):
LOC123150007 LOC123167587 LOC123161247

DNA damage response > DNA damage sensing and signalling > DNA damage checkpoint activation (23):
- LOC123049621 (uncharacterized LOC123049621)
- LOC123085199 (cell cycle checkpoint protein RAD17)
- LOC123085847 (cell cycle checkpoint control protein RAD9B)
- LOC123086706 (DNA topoisomerase 2-binding protein 1-A)
- LOC123088185 (uncharacterized LOC123088185)
- LOC123088187 (uncharacterized LOC123088187)
- LOC123091315 (DNA topoisomerase 2-binding protein 1-A)
- LOC123091975 (cell cycle checkpoint control protein RAD9B)
- LOC123092803 (cell cycle checkpoint protein RAD17)
- LOC123096291 (DNA topoisomerase 2-binding protein 1-A)
- LOC123097497 (cell cycle checkpoint control protein RAD9B)
- LOC123098096 (cell cycle checkpoint protein RAD17)
- LOC123149735 (serine/threonine-protein kinase ATR)
- LOC123149995 (uncharacterized LOC123149995)
- LOC123150161 (uncharacterized LOC123150161)
- LOC123159745 (serine/threonine-protein kinase ATR)
- LOC123166128 (uncharacterized LOC123166128)
- LOC123168572 (uncharacterized LOC123168572)
- LOC123169323 (uncharacterized LOC123169323)
- LOC123171555 (serine/threonine-protein kinase ATR)
- LOC123172230 (uncharacterized LOC123172230)
- LOC123185725 (uncharacterized LOC123185725)
- LOC543289 (uncharacterized LOC543289)

Identifier: 14.1
Parent bin: DNA damage response
Child terms with annotated genes: DNA damage response > DNA damage sensing and signalling > DNA double-strand break response kinase (ATM) (3); DNA damage response > DNA damage sensing and signalling > DNA damage response regulator (SOG1) (3); DNA damage response > DNA damage sensing and signalling > DNA damage checkpoint activation (23)
